# Pseudomonas sp. NyZ480

Carbohydrate-active enzymes of this genome, by CAZy family (locus or protein name [GenBank protein]).
Taxonomy ID: 3035289
Lineage: cellular organisms; Bacteria; Pseudomonadati; Pseudomonadota; Gammaproteobacteria; Pseudomonadales; Pseudomonadaceae; Pseudomonas; unclassified Pseudomonas
Glycoside Hydrolases (GH) in 27 proteins; GlycosylTransferases (GT) in 44 proteins; Polysaccharide Lyases (PL) in 4 proteins; Carbohydrate Esterases (CE) in 2 proteins; Carbohydrate-Binding Modules (CBM) in 7 proteins

GH3
  P3R38_05005 (BglX) [WEZ89646.1]
  P3R38_07985 (NagZ) [WEZ91072.1]
  P3R38_10535 [WEZ90679.1]
GH8
  P3R38_00735 (BcsZ) [WEZ88835.1]
GH13
  P3R38_09760 (TreS) [WEZ90527.1]
  P3R38_09755 [WEZ90526.1]
  P3R38_09880 [WEZ90551.1]
GH17
  P3R38_06395 [WEZ89910.1]
GH17+GT2
  P3R38_19255 [WEZ87613.1]
GH23
  P3R38_13605 [WEZ86551.1]
  P3R38_19725 (MltF) [WEZ87705.1]
  P3R38_08365 [WEZ90266.1]
  P3R38_07915 [WEZ90185.1]
GH23+CBM50+CBM50
  P3R38_08715 [WEZ90329.1]
GH50
  P3R38_05550 [WEZ89750.1]
GH73
  P3R38_17605 (FlgJ) [WEZ87305.1]
GH77
  P3R38_09885 (MalQ) [WEZ90552.1]
GH102
  P3R38_02215 [WEZ89120.1]
GH103
  P3R38_03020 [WEZ89271.1]
  P3R38_21925 (MltB) [WEZ88116.1]
GH148
  P3R38_11930 [WEZ90943.1]
GH186
  P3R38_01945 [WEZ89068.1]
GHnc
  P3R38_07195 (MltG) [WEZ90056.1]
  P3R38_21920 [WEZ88115.1]
GT2
  P3R38_15755 [WEZ86959.1]
  P3R38_01950 (MdoH) [WEZ89069.1]
  P3R38_01675 [WEZ89016.1]
  P3R38_00725 (BcsA) [WEZ88833.1]
  P3R38_11960 [WEZ90949.1]
  P3R38_06615 [WEZ89953.1]
  P3R38_11975 [WEZ90952.1]
  P3R38_04180 (Alg8) [WEZ89490.1]
  P3R38_06710 [WEZ89968.1]
  P3R38_11950 [WEZ90947.1]
GT2+GT2
  P3R38_17590 [WEZ87302.1]
  P3R38_17550 [WEZ87295.1]
GT4
  P3R38_02400 [WEZ89156.1]
  P3R38_20830 [WEZ87915.1]
  P3R38_02375 [WEZ89151.1]
  P3R38_23205 [WEZ88355.1]
  P3R38_07875 [WEZ90177.1]
  P3R38_06635 [WEZ89956.1]
  P3R38_04830 [WEZ89612.1]
  P3R38_11970 [WEZ90951.1]
  P3R38_06630 [WEZ89955.1]
GT5
  P3R38_09895 (GlgA) [WEZ90554.1]
GT9
  P3R38_23210 (WaaC) [WEZ88356.1]
  P3R38_23215 (WaaF) [WEZ88357.1]
GT19
  P3R38_19140 (LpxB) [WEZ87591.1]
GT25
  P3R38_15680 [WEZ86947.1]
GT26
  P3R38_11980 [WEZ90953.1]
GT28
  P3R38_04470 (MurG) [WEZ89541.1]
GT30
  P3R38_02450 (WaaA) [WEZ89164.1]
GT35
  P3R38_01845 [WEZ89049.1]
GT51
  P3R38_21790 (PbpC) [WEZ88090.1]
  P3R38_03600 (MrcB) [WEZ89382.1]
  P3R38_01545 [WEZ88991.1]
  P3R38_01430 (MtgA) [WEZ88968.1]
GT73
  P3R38_06720 [WEZ89970.1]
GT104
  P3R38_06915 (EarP) [WEZ90008.1]
GT119
  P3R38_04465 (FtsW) [WEZ91058.1]
  P3R38_21930 (RodA) [WEZ91153.1]
GT121
  P3R38_06705 [WEZ89967.1]
GTnc
  P3R38_02390 [WEZ89154.1]
  P3R38_17530 (PseG) [WEZ87291.1]
  P3R38_14820 [WEZ86781.1]
  P3R38_11845 (NrfB) [WEZ90927.1]
PL5
  P3R38_15795 [WEZ86967.1]
  P3R38_04150 [WEZ89484.1]
PL7
  P3R38_13325 [WEZ86500.1]
  P3R38_09210 [WEZ90421.1]
CE4
  P3R38_17015 (PuuE) [WEZ87196.1]
CE11
  P3R38_04500 (LpxC) [WEZ89547.1]
CBM48+GH13
  P3R38_09870 (GlgX) [WEZ90549.1]
  P3R38_09765 (GlgB) [WEZ90528.1]
  P3R38_09890 (TreZ) [WEZ90553.1]
CBM50
  P3R38_23695 (LysM) [WEZ88440.1]
  P3R38_19055 [WEZ87575.1]
  P3R38_02590 [WEZ89191.1]